SUGT1: predicted functional interactions
Reactome functional interaction network. Organism: Homo sapiens.

- SUGT1 has a predicted functional interaction (classifier score) with AURKB (0.89), CACYBP (0.88), DSN1 (0.96), HSPA8 (0.94), MIS12 (0.91), TRIM36 (0.89).